Protein modification > acetylation > NatA/NatE N-terminal acetylase complexes > shared regulatory component HYPK
Solanum lycopersicum, MapMan bin assignment (MapMan store resource 539)

Identifier: 18.2.1.4
Parent bin: Protein modification > acetylation > NatA/NatE N-terminal acetylase complexes

Genes assigned to this bin (1):
- LOC101268083 (uncharacterized LOC101268083)
